Organism: Mus musculus
Source: Rat Genome Database disease ontology annotations
Evidence codes: ISO sequence orthology

Genes annotated directly (6):
- Pcx (pyruvate carboxylase): ISO from ClinVar PMID:12112657
- Atp7a (ATPase, copper transporting, alpha polypeptide): ISO from ClinVar PMID:18414213
- Cltrn (collectrin, amino acid transport regulator): ISO from ClinVar
- Clcn5 (chloride channel, voltage-sensitive 5): ISO from ClinVar PMID:22876375
- Kmt2b (lysine (K)-specific methyltransferase 2B): ISO from ClinVar PMID:25741868
- Gatm (glycine amidinotransferase (L-arginine:glycine amidinotransferase)): ISO from ClinVar PMID:25741868

Further genes annotated to more specific terms (10):
- Bcs1l (BCS1 homolog, ubiquinol-cytochrome c reductase complex chaperone)
- Camkmt (calmodulin-lysine N-methyltransferase)
- Cenpf (centromere protein F)
- mt-Ts1 (tRNA serine 1, mitochondrial)
- Ppm1b (protein phosphatase 1B, magnesium dependent, beta isoform)
- Prepl (prolyl endopeptidase-like)
- Slc1a1 (solute carrier family 1 (neuronal/epithelial high affinity glutamate transporter, system Xag), member 1)
- Slc3a1 (solute carrier family 3, member 1)
- Slc6a19 (solute carrier family 6 (neurotransmitter transporter), member 19)
- Slc7a9 (solute carrier family 7 (cationic amino acid transporter, y+ system), member 9)

Disease: Renal Aminoacidurias
A group of inherited kidney disorders characterized by the abnormally elevated levels of AMINO ACIDS in URINE. Genetic mutations of transport proteins result in the defective reabsorption of free amino acids at the PROXIMAL RENAL TUBULES. Renal aminoaciduria are classified by the specific amino acid or acids involved.
Identifier: DOID:9002207
Synonyms: AMINOACIDURIA; Renal Aminoaciduria
Parent terms: is a renal tubular transport disease
Child terms with annotated genes: dicarboxylic aminoaciduria (1); GRACILE syndrome (2); Hartnup disease (1); cystinuria (6)
